Cyanoamino acid metabolism - Bradyrhizobium cosmicum
KEGG pathway brs00460
Organism: Bradyrhizobium cosmicum (Prokaryotes > Bacteria > Alphaproteobacteria > Bradyrhizobium)
The steps and any description are KEGG's general ones. This genome's genes are matched to them by orthology.
Class: Metabolism > Metabolism of other amino acids

Reactions:
  Formamide => Ammonia. Formamide + H2O <=> Formate + Ammonia (R00524, EC 3.5.1.49). Catalysed by formamidase: S23_68400.
  alpha-Aminopropiononitrile => Alanine. alpha-Aminopropiononitrile + 2 H2O <=> Alanine + Ammonia (R03542, EC 3.5.5.1). Catalysed by nitrilase: S23_10580, S23_17900, S23_30640.
  gamma-Amino-gamma-cyanobutanoate => Glutamate. gamma-Amino-gamma-cyanobutanoate + 2 H2O <=> Glutamate + Ammonia (R01887, EC 3.5.5.1). Catalysed by nitrilase: S23_10580, S23_17900, S23_30640.
  3-Cyano-L-alanine => gamma-Glutamyl-beta-cyanoalanine. 3-Cyano-L-alanine + L-Glutamate <=> gamma-Glutamyl-beta-cyanoalanine + H2O (R03970, EC 2.3.2.2). Catalysed by gamma-glutamyltranspeptidase / glutathione hydrolase: S23_00690, ggt (S23_02510), ggt (S23_51440), ggt (S23_56030), S23_57930.
  3-Aminopropiononitrile => gamma-Glutamyl-beta-aminopropiononitrile. 3-Aminopropiononitrile + L-Glutamate <=> gamma-Glutamyl-beta-aminopropiononitrile + H2O (R03971, EC 2.3.2.2). Catalysed by gamma-glutamyltranspeptidase / glutathione hydrolase: S23_00690, ggt, S23_57930.
  Dhurrin => (S)-4-Hydroxymandelonitrile. Dhurrin + H2O <=> (S)-4-Hydroxymandelonitrile + beta-D-Glucose (R10035, EC 3.2.1.21). Catalysed by beta-glucosidase: S23_21180.
  Glycine <=> L-Serine. 5,10-Methylenetetrahydrofolate + Glycine + H2O <=> Tetrahydrofolate + L-Serine (R00945, EC 2.1.2.1). Catalysed by glycine hydroxymethyltransferase: glyA (S23_31760).
  Prunasin => Mandelonitrile. Prunasin + H2O <=> Mandelonitrile + D-Glucose (R02558, EC 3.2.1.21). Catalysed by beta-glucosidase: S23_21180.
  Amygdalin => Prunasin. Prunasin + D-Glucose <=> Amygdalin + H2O (R02985, EC 3.2.1.21). Catalysed by beta-glucosidase: S23_21180.
  Lotaustralin => (2R)-2-Hydroxy-2-methylbutanenitrile. Lotaustralin + H2O <=> (2R)-2-Hydroxy-2-methylbutanenitrile + beta-D-Glucose (R10039, EC 3.2.1.21). Catalysed by beta-glucosidase: S23_21180.
  Linamarin => Acetone cyanohydrin. Linamarin + H2O <=> Acetone cyanohydrin + beta-D-Glucose (R10040, EC 3.2.1.21). Catalysed by beta-glucosidase: S23_21180.

Compounds on the reference map, across all species:
Ammonia; Glycine; L-Aspartate; L-Serine; L-Phenylalanine; L-Tyrosine; L-Cysteine; L-Asparagine; L-Valine; Glutamate; L-Isoleucine; Formamide; Mandelonitrile; Prunasin; Hydrogen cyanide; Alanine; Linamarin; 3-Cyano-L-alanine; Acetone cyanohydrin; N-Hydroxy-L-tyrosine; (E)-2-Methylpropanal oxime; (S)-4-Hydroxymandelonitrile; (E)-4-Hydroxyphenylacetaldoxime; Dhurrin; 3-Aminopropiononitrile; gamma-Glutamyl-beta-cyanoalanine; alpha-Aminopropiononitrile; gamma-Amino-gamma-cyanobutanoate; gamma-Glutamyl-beta-aminopropiononitrile; Amygdalin; Lotaustralin; N,N-Dihydroxy-L-tyrosine; Phenylacetonitrile; (Z)-Phenylacetaldehyde oxime; (2R)-2-Hydroxy-2-methylbutanenitrile; (E)-2-Methylbutanal oxime; N-Hydroxy-L-phenylalanine; (E)-Phenylacetaldoxime; N,N-Dihydroxy-L-phenylalanine; N-Hydroxy-L-isoleucine; N,N-Dihydroxy-L-isoleucine; (Z)-2-Methylbutanal oxime; N-Hydroxy-L-valine; N,N-Dihydroxy-L-valine; (Z)-2-Methylpropanal oxime

Related pathways:
  Alanine, aspartate and glutamate metabolism; Glycine, serine and threonine metabolism; Cysteine and methionine metabolism; Valine, leucine and isoleucine biosynthesis; Tyrosine metabolism; Phenylalanine metabolism; beta-Alanine metabolism; Selenocompound metabolism; D-Amino acid metabolism; Glutathione metabolism; Nitrogen metabolism
